Trehalose biosynthesis in Absidia glauca

Class: Glycan biosynthesis. Proteins placed by automatic annotation (unreviewed entries).

Member: trehalose-phosphatase (EC 3.1.3.12). Genes: ABSGL_05019.1 scaffold 6272 (A0A163JBR3)
  alpha,alpha-trehalose 6-phosphate + H2O = alpha,alpha-trehalose + phosphate [RHEA:23420]
